Glycogen biosynthesis in Chryseobacterium aquifrigidense

Class: Glycan biosynthesis. Proteins placed by automatic annotation (unreviewed entries).

Member: starch synthase (EC 2.4.1.21). Genes: glgA (FB551_1638, A0A543EK28)
  [(1->4)-alpha-D-glucosyl](n) + ADP-alpha-D-glucose = [(1->4)-alpha-D-glucosyl](n+1) + ADP + H(+) [RHEA:18189]
Other members. Genes: glgB (FB551_1639, A0A543EK95)
